Organism: Ramularia collo-cygni. Proteins placed by automatic annotation (unreviewed entries).

Sub-pathway: AMP from adenine
Step 1 of 1: adenine phosphoribosyltransferase (EC 2.4.2.7). Genes: RCC_07994 (A0A2D3V5Z6)
  AMP + diphosphate = 5-phospho-alpha-D-ribose 1-diphosphate + adenine [RHEA:16609]

Sub-pathway: AMP from adenosine
Step 1 of 1: adenosine kinase (EC 2.7.1.20). Genes: RCC_04748 (A0A2D3VE57)
  adenosine + ATP = AMP + ADP + H(+) [RHEA:20824]

Pathway: AMP biosynthesis via salvage pathway (purine metabolism) in Ramularia collo-cygni.
